Regulon: LOC104820466 targets
Species: Tarenaya hassleriana
Database: PlantRegMap
Product: putative ethylene-responsive transcription factor ERF121
Method: promoter scan with the factor's binding motif, no further support

Genes with the motif in their promoter (1473):
LOC104814645, LOC104808015, LOC104802519, LOC104820851, LOC104818848, LOC104820637, LOC104804660, LOC104803779, LOC104802244, LOC104809330, LOC104816334, TRNAG-GCC, LOC104812875, LOC104827071, LOC104827041, LOC104805532, LOC104812013, LOC104825030, LOC104805952, LOC104802308, LOC104800134, LOC104821532, LOC104811493, LOC104805951, LOC104818068,
LOC104805726, LOC104798404, LOC104823602, LOC104808836, LOC104813509, LOC104803868, LOC104812205, LOC104801888, LOC104810923, LOC104823578, LOC104818952, LOC104819167, LOC104815537, LOC104827506, LOC104805557, LOC104818659, LOC104818801, LOC104804513, LOC104814410, LOC104820229, LOC104814106, LOC104806530, LOC104814183, LOC104810821, LOC104826769,
LOC104809348, LOC104809254, LOC104802919, LOC104808558, LOC104822884, LOC104810082, LOC104816660, LOC104817331, LOC104818525, LOC104827067, LOC104809384, LOC104800108, LOC104800002, LOC104819867, LOC104809549, LOC104816093, LOC104802994, LOC104800761, LOC104810603, LOC104810974, LOC104819343, LOC104807474, LOC104825575, LOC104814570, LOC104803427,
LOC104821691, LOC104800053, LOC104827384, LOC104816182, LOC104803998, LOC104818690, LOC104822992, LOC104807149, LOC104811960, LOC104825149, LOC104817662, LOC104816141, LOC104814078, LOC104817015, LOC104812043, LOC104799114, LOC104806068, LOC104826403, LOC104825913, LOC104825367, LOC104801934, LOC104824577, LOC104815651, LOC104813771, LOC104827453,
LOC104800865, LOC104827055, LOC104821414, LOC104818222, LOC104807801, LOC104809077, LOC104809952, LOC104816048, LOC104817350, LOC104825191, LOC104822747, LOC104821013, LOC104808730, LOC104811600, LOC104810559, LOC104799460, LOC104808422, LOC104817851, LOC104808421, LOC104809397, LOC104817671, LOC104803392, LOC104810591, LOC104816667, LOC104817126,
LOC104825894, LOC104799243, LOC104804323, LOC104816115, LOC104827573, LOC104816596, LOC104816783, LOC104808338, LOC104824784, LOC104807157, LOC104813848, LOC104818103, LOC104818031, LOC104812682, LOC104827571, LOC104820274, LOC104804044, LOC104799049, LOC104819151, LOC104817398, LOC104814860, LOC104817801, LOC104812712, LOC104820195, LOC104801295,
LOC104823056, LOC104810882, LOC104813923, LOC104824497, LOC104824520, LOC104819686, LOC104811163, LOC104800715, LOC104809628, LOC104801814, LOC104812881, LOC104816547, LOC104825785, LOC104814694, LOC104803905, LOC104798567, LOC104816839, LOC104820568, LOC104822213, LOC104826794, LOC104808150, LOC104822824, LOC104823150, LOC104813818, LOC104804954,
LOC104800624, LOC104816054, LOC104803620, LOC104816501, TRNAL-AAG, LOC104823118, LOC104816676, LOC104800032, LOC104799657, LOC104803693, LOC104800752, LOC104802241, LOC104814926, LOC104824530, LOC104818105, LOC104803340, LOC104805095, LOC104812389, LOC104825509, LOC104808925, LOC104802866, LOC104824580, LOC104801687, LOC104799076, LOC104818482,
LOC104805151, LOC104798752, LOC104825419, LOC104819422, LOC104816965, LOC104812260, LOC104822122, LOC104824078, LOC104819879, LOC104809760, LOC104802572, LOC104798489, LOC104807106, LOC104812077, LOC104801429, LOC104826207, LOC104812008, LOC104824968, LOC104827710, LOC104806791, LOC104801873, LOC104802810, LOC104819342, LOC104815013, LOC104826466,
LOC104818726, LOC104815392, LOC104825010, LOC104808763, LOC104811090, LOC104807142, LOC104811514, LOC104821332, LOC104804870, LOC104798438, LOC104810820, LOC104804933, LOC104815213, LOC104804598, LOC104811155, LOC104816595, LOC104807363, LOC104802573, LOC104822616, LOC104820199, LOC104820885, LOC104827412, LOC104821611, LOC104804234, LOC104811047,
LOC104805675, LOC104805378, LOC104798713, LOC104820957, LOC104823119, LOC104804453, LOC104798861, LOC104805788, LOC104815349, LOC104822098, LOC104827402, LOC104823582, LOC104798452, LOC104824002, LOC104807679, LOC104809231, LOC104810481, LOC104826133, LOC104822152, LOC104802452, LOC104799785, LOC104812443, LOC104823895, LOC104799144, LOC104807397,
LOC104827741, LOC104799464, LOC104821784, LOC104811326, LOC104822268, LOC104801638, LOC104816346, LOC104799813, LOC104814817, LOC104822637, LOC104798879, LOC104819326, LOC104826570, LOC104813290, LOC104803974, LOC104801787, LOC104818342, LOC104802099, LOC104813156, LOC104824502, LOC104822594, LOC104826090, LOC104803266, LOC104805050, LOC104813293,
LOC104800852, LOC104821590, LOC104819327, LOC104813262, LOC104817079, LOC104815539, LOC104805944, LOC104817847, LOC104810951, LOC104821111, LOC104809818, LOC104825435, LOC104800025, LOC104811885, LOC104821438, LOC104827599, LOC104813308, LOC104809743, LOC104819248, LOC104810401, LOC104803791, LOC104817379, LOC104824622, LOC104800167, LOC104800118,
LOC104818255, LOC104799978, LOC104827007, LOC104808339, LOC104806521, LOC104819441, LOC104824163, LOC104811177, LOC104821875, LOC104800073, LOC104816218, LOC104820949, LOC104826450, LOC104811203, LOC104819507, LOC104824164, LOC104819768, LOC104822450, LOC104798690, LOC104819818, LOC104807971, LOC104802716, LOC104824556, LOC104804455, LOC104822645,
LOC104816254, LOC104817481, LOC104822927, LOC104814805, LOC104805632, LOC104805680, LOC104802457, LOC104822653, LOC104826075, LOC104799647, LOC104807905, LOC104803429, LOC104800292, LOC104826560, LOC104817498, LOC104822522, LOC104824788, LOC104808792, LOC104803050, LOC104805008, LOC104815571, LOC104804220, LOC104800838, LOC104822710, LOC104801586,
LOC104817589, LOC104800818, LOC104810826, LOC104802292, LOC104803509, TRNAG-UCC, LOC104798831, LOC104798793, LOC104808856, LOC104817101, TRNAL-UAG, LOC104799328, LOC104807731, LOC104817102, LOC104826954, LOC104798732, LOC104815292, LOC104804649, LOC104821602, LOC104822247, LOC104824456, LOC104806101, LOC104826961, LOC104806271, LOC104800996,
LOC104820857, LOC104799951, LOC104824690, LOC104811569, LOC104824411, LOC104813054, LOC104823229, LOC104825610, LOC104801246, LOC104818809, LOC104813540, LOC104811884, LOC104820088, LOC104824554, LOC104802957, LOC104804357, LOC104800907, LOC104808573, LOC104818547, LOC104815498, LOC104806130, LOC104805943, LOC104807145, LOC104820052, LOC104819797,
LOC104807908, LOC104808074, LOC104814352, LOC104800385, LOC104814134, LOC104812146, LOC104806901, LOC104801613, LOC104823249, LOC104806806, LOC104826938, LOC104824499, LOC104811597, LOC104798910, LOC104821333, LOC104804108, LOC104823226, LOC104818129, LOC104810199, LOC104812397, LOC104799157, LOC104817448, LOC104798565, LOC104814037, LOC104798799,
LOC104803085, LOC104799878, LOC104822219, LOC104812403, LOC104809318, LOC104811033, LOC104810828, LOC104824586, LOC104821238, LOC104799788, LOC104819676, LOC104818065, LOC104809939, LOC104805578, LOC104823322, LOC104827073, LOC104800081, LOC104803776, LOC104807722, LOC104804944, LOC104817439, LOC104818973, LOC104810619, LOC104802128, LOC104827341,
LOC104799146, LOC104825747, LOC104807777, LOC104808568, LOC104809305, LOC104817486, LOC104821151, LOC104810491, LOC104803717, LOC104817206, LOC104823333, LOC104800270, LOC104827477, LOC104807781, LOC104820893, LOC104816422, LOC104809956, LOC104825546, LOC104825107, LOC104813491, LOC104813681, LOC104799179, LOC104824259, LOC104819906, LOC104816870,
LOC104816493, LOC104824565, LOC104812645, LOC104813337, LOC104810588, LOC104805114, LOC104798939, LOC104806452, LOC104807029, LOC104822691, LOC104807998, LOC104805889, LOC104804698, LOC104802747, LOC104799007, LOC104820265, LOC104802518, LOC104804636, LOC104820852, LOC104808545, LOC104810115, LOC104806435, LOC104799110, LOC104814232, LOC104805592,
LOC104826175, LOC104819945, LOC104806208, LOC104825032, LOC104800923, LOC104813778, LOC104820266, LOC104815365, LOC104814729, LOC104820701, LOC104811635, LOC104823257, LOC104824338, LOC104816616, LOC104812562, TRNAL-CAG, LOC104810931, LOC104816364, LOC104809471, LOC104814223, LOC104822725, LOC104822198, LOC104820238, LOC104811888, LOC104816269,
LOC104825877, LOC104822142, LOC104814573, LOC104798473, LOC104800147, LOC104825318, LOC104827673, LOC104827676, LOC104804576, LOC104813383, LOC104806419, LOC104798475, LOC104817166, LOC104803961, LOC104817632, LOC104800893, LOC104809493, LOC104798783, LOC104822069, LOC104821950, LOC104813274, LOC104825008, LOC104802306, LOC104803889, LOC104798526,
LOC104808911, LOC104818606, LOC104822989, LOC104816950, LOC104807171, LOC104808990, LOC104826138, LOC104817118, LOC104813336, LOC104818130, LOC104800854, LOC104819037, LOC104816740, LOC104799186, LOC104820446, LOC104802655, LOC104808411, LOC104802867, LOC104805801, LOC104800906, LOC104815409, LOC104816451, LOC104811309, LOC104819059, LOC104801634,
LOC104810717, LOC104825436, LOC104825027, LOC104803457, LOC104811391, LOC104814932, LOC104806218, LOC104804715, LOC104803891, LOC104814303, LOC104802614, LOC104822873, LOC104813311, LOC104816972, LOC104825308, LOC104802630, LOC104819243, LOC104826298, LOC104803026, LOC104805158, LOC104814957, LOC104809576, LOC104812565, LOC104820439, LOC104805007,
LOC104805653, LOC104827015, LOC104803013, LOC104822891, LOC104821186, LOC104802594, LOC104813936, LOC104813568, LOC104811985, LOC104806002, LOC104805152, LOC104804193, LOC104823230, LOC104817555, LOC104808116, LOC104827002, LOC104817950, LOC104817484, LOC104813814, LOC104814493, LOC104827705, LOC104810804, LOC104818737, LOC104810732, LOC104809879,
LOC104800187, LOC104822807, LOC104816993, LOC104817129, LOC104809542, LOC104826300, LOC104809664, LOC104820080, LOC104823998, LOC104815655, LOC104814564, LOC104799874, LOC104802995, LOC104808233, LOC104826056, LOC104822049, LOC104804963, LOC104815938, LOC104827264, LOC104812033, LOC104798536, LOC104824648, LOC104819339, LOC104805583, LOC104817259,
LOC104804053, LOC104813528, LOC104815419, LOC104824227, LOC104819390, LOC104808881, LOC104800402, LOC104817235, LOC104815582, LOC104816823, LOC104798835, LOC104812499, LOC104823359, LOC104823473, LOC104823157, LOC104814709, LOC104821175, LOC104822438, LOC104812685, LOC104804914, LOC104810420, LOC104804805, LOC104823508, LOC104819643, LOC104803774,
LOC104822804, LOC104819277, LOC104823221, LOC104820741, LOC104803288, LOC104800043, LOC104817441, LOC104806201, LOC104819322, LOC104819889, LOC104825656, LOC104820792, LOC104819641, LOC104809158, LOC104804515, LOC104812410, LOC104820717, LOC104820978, LOC104801408, LOC104807330, LOC104806412, LOC104802151, LOC104804296, LOC104823245, LOC104817202,
LOC104822519, LOC104808960, LOC104804722, LOC104803115, LOC104812711, LOC104817313, LOC104814812, LOC104802661, LOC104806835, LOC104800843, LOC104806011, LOC104813186, LOC104814712, LOC104804711, LOC104817837, LOC104806390, LOC104807495, LOC104814335, LOC104811089, LOC104801809, LOC104811734, LOC104798891, LOC104820313, LOC104816605, LOC104803678,
LOC104812931, LOC104806666, LOC104815093, LOC104819179, LOC104804504, LOC104826162, LOC104825390, LOC104819514, LOC104804621, LOC104808321, LOC104804586, LOC104818245, LOC104812277, LOC104798696, LOC104819496, LOC104826945, LOC104813241, LOC104798828, LOC104816220, LOC104809691, LOC104816068, LOC104820469, LOC104818469, LOC104809039, LOC104815137,
LOC104818635, LOC104813065, LOC104810823, LOC104818528, LOC104814542, LOC104827157, LOC104822072, LOC104800240, LOC104827036, LOC104800472, LOC104809125, LOC104824449, LOC104815645, LOC104824410, LOC104817456, LOC104807700, LOC104814605, LOC104802176, LOC104817958, LOC104823266, LOC104801143, LOC104802138, LOC104801027, LOC104816337, LOC104799727,
LOC104812172, LOC104812781, LOC104809738, LOC104806226, LOC104800185, LOC104823736, LOC104801636, LOC104821170, LOC104827592, LOC104812713, LOC104803067, LOC104818101, LOC104810103, LOC104821213, LOC104826621, LOC104827310, LOC104800129, LOC104818136, LOC104815024, LOC104804058, LOC104803135, LOC104818832, LOC104804970, LOC104800021, LOC104798918,
LOC104822191, LOC104813947, LOC104819836, LOC104810220, LOC104810698, LOC104815254, LOC104813379, LOC104805576, LOC104810589, LOC104819250, LOC104813189, LOC104817178, LOC104818511, LOC104812386, LOC104800772, LOC104805792, LOC104799881, LOC104806344, LOC104807794, LOC104804146, LOC104827675, LOC104812344, LOC104811714, LOC104815902, LOC104811961,
LOC104812383, LOC104800625, LOC104820695, LOC104811113, LOC104826332, LOC104813357, LOC104822928, LOC104811513, LOC104802567, LOC104826959, LOC104800433, LOC104820599, LOC104811912, LOC104826827, LOC104827325, LOC104826911, LOC104806088, LOC104826871, LOC104813000, LOC104810716, LOC104803521, LOC104811211, LOC104804807, LOC104825902, LOC104810748,
LOC104820948, LOC104813756, LOC104822015, LOC104826470, LOC104826610, LOC104811073, LOC104815930, LOC104805159, LOC104798681, LOC104808004, LOC104824886, LOC104805109, LOC104804531, LOC104809392, LOC104801146, LOC104804304, LOC104809498, LOC104820153, LOC104810973, LOC104812616, LOC104808927, LOC104818515, LOC104823423, LOC104820370, LOC104818529,
LOC104805049, LOC104801523, LOC104807806, LOC104821723, LOC104815293, LOC104808908, LOC104800582, LOC104806750, LOC104822636, LOC104821397, LOC104827407, LOC104815824, LOC104826459, LOC104823711, LOC104804141, LOC104811045, LOC104801231, LOC104812199, LOC104816369, LOC104820721, LOC104818834, LOC104825200, LOC104813843, LOC104811272, LOC104802097,
LOC104801129, LOC104822390, LOC104811654, LOC104803157, LOC104805994, LOC104826819, LOC104808344, LOC104809180, LOC104820431, LOC104818075, LOC104819308, LOC104826170, LOC104800303, LOC104813431, LOC104826311, LOC104808005, LOC104808127, LOC104816457, LOC104824191, LOC104814759, LOC104811278, LOC104811124, LOC104802972, LOC104818285, LOC104818524,
LOC104804853, LOC104825147, LOC104824813, TRNAI-AAU, LOC104814017, LOC104800195, LOC104820442, LOC104807464, LOC104821506, LOC104807166, LOC104811969, LOC104818634, LOC104803270, LOC104814340, LOC104801647, LOC104819337, LOC104801617, LOC104802342, LOC104821669, LOC104814872, LOC104798840, LOC104818716, LOC104798428, LOC104809858, LOC104806882,
LOC104809988, LOC104827444, LOC104822164, LOC104812400, LOC104826244, LOC104826200, LOC104822208, LOC104801337, LOC104800026, LOC104827324, LOC104802200, LOC104809302, LOC104806284, LOC104818115, LOC104826884, LOC104811347, LOC104812111, LOC104817240, LOC104811599, LOC104810792, LOC104826574, LOC104826328, LOC104806664, LOC104827482, LOC104810322,
LOC104814273, LOC104817497, LOC104823032, LOC104816394, LOC104825940, LOC104819414, LOC104824081, LOC104818700, LOC104819505, LOC104811134, LOC104806749, LOC104814127, LOC104823351, LOC104819558, LOC104799634, LOC104799736, LOC104806066, LOC104798441, LOC104802277, LOC104802750, LOC104811973, LOC104816619, LOC104825820, LOC104808623, LOC104804949,
LOC104825307, LOC104824806, LOC104817556, LOC104817205, LOC104803631, LOC104820013, LOC104806855, LOC104802537, LOC104799574, LOC104824532, LOC104803748, LOC104799697, LOC104819239, LOC104814688, LOC104815886, LOC104808340, LOC104824299, LOC104812110, LOC104807365, LOC104805619, LOC104800376, LOC104806747, LOC104803553, LOC104807987, LOC104827698,
LOC104824320, LOC104824605, LOC104826630, LOC104822400, LOC104812580, LOC104806278, LOC104804635, LOC104815183, LOC104820660, LOC104813860, LOC104811623, LOC104808092, LOC104799498, LOC104807435, LOC104818349, LOC104816628, LOC104823366, LOC104799706, LOC104816146, LOC104816822, LOC104823265, LOC104824539, LOC104827106, LOC104800122, LOC104808725,
LOC104811676, LOC104801683, LOC104822313, LOC104814021, LOC104803169, LOC104810592, LOC104823649, LOC104819264, LOC104822523, LOC104813642, LOC104800871, LOC104823238, LOC104810609, LOC104802600, LOC104808952, LOC104809332, LOC104801791, LOC104819120, LOC104803031, LOC104803191, LOC104813246, LOC104827603, LOC104826946, LOC104801180, LOC104816617,
LOC104808069, LOC104803116, LOC104811148, LOC104801083, LOC104813488, TRNAT-AGU, LOC104801793, LOC104806332, LOC104819180, LOC104803014, LOC104807401, LOC104817291, LOC104820012, LOC104822141, LOC104807235, LOC104801602, LOC104817561, LOC104801243, LOC104805419, LOC104799781, LOC104804989, LOC104814390, LOC104812528, LOC104821345, LOC104818290,
LOC104819168, LOC104825778, LOC104818551, LOC104819325, LOC104822776, LOC104814486, LOC104815962, LOC104826984, LOC104819980, LOC104822169, LOC104813675, LOC104816820, LOC104818224, LOC104805984, LOC104799576, LOC104799862, LOC104799320, LOC104815848, LOC104820891, LOC104809906, LOC104809541, LOC104826245, LOC104816542, LOC104827484, LOC104817405,
LOC104819981, LOC104827077, LOC104810298, LOC104820693, LOC104812649, LOC104813462, LOC104799072, LOC104826035, LOC104820317, LOC104816471, LOC104822240, LOC104818648, LOC104818643, LOC104817517, LOC104818311, LOC104817444, LOC104804511, LOC104803945, LOC104801527, LOC104823543, LOC104805600, LOC104802883, LOC104817599, LOC104802829, LOC104808324,
LOC104805544, LOC104809048, LOC104813630, LOC104804835, LOC104808091, LOC104805768, LOC104821301, LOC104822255, LOC104807118, LOC104800302, LOC104809326, LOC104814172, LOC104827680, LOC104814747, LOC104802288, LOC104810691, LOC104800015, LOC104807098, LOC104824893, TRNAE-UUC, LOC104824062, LOC104815464, LOC104814399, LOC104818391, LOC104815959,
LOC104801469, LOC104812954, LOC104811641, LOC104817614, LOC104811968, LOC104813578, LOC104815470, LOC104825236, LOC104805076, LOC104827211, LOC104820134, LOC104801154, LOC104826717, LOC104820574, LOC104808918, LOC104799127, LOC104804938, LOC104822680, LOC104816314, LOC104811098, LOC104812869, LOC104824889, LOC104817071, LOC104814163, LOC104800889,
LOC104818048, LOC104801322, LOC104822614, LOC104814263, LOC104810982, LOC104826137, LOC104812912, LOC104804441, LOC104812142, LOC104812445, LOC104804883, LOC104800003, LOC104800849, LOC104817449, LOC104826250, LOC104806478, LOC104807092, LOC104815204, LOC104815685, LOC104798669, LOC104826953, LOC104809153, LOC104807837, LOC104803237, LOC104802276,
LOC104801163, LOC104827045, LOC104826295, LOC104800880, LOC104816183, LOC104804594, LOC104798647, LOC104821113, LOC104820275, LOC104825080, LOC104813893, LOC104816043, LOC104801118, LOC104808585, LOC104825081, LOC104819375, LOC104820766, LOC104810514, LOC104811947, LOC104815649, LOC104805327, LOC104806407, LOC104817586, LOC104822906, LOC104827663,
LOC104817489, LOC104826853, LOC104815890, LOC104822189, LOC104807147, LOC104803501, LOC104824153, LOC104801709, LOC104825873, LOC104822607, LOC104800170, LOC104820620, LOC104804731, LOC104801065, LOC104806404, LOC104817412, LOC104818530, LOC104812551, LOC104820789, LOC104807900, LOC104800561, LOC104805126, LOC104825338, LOC104807678, LOC104800579,
LOC104801929, LOC104824703, LOC104813780, LOC104825096, LOC104816077, LOC104802664, LOC104804889, LOC104822805, LOC104805397, LOC104818025, LOC104815151, LOC104807432, LOC104806376, LOC104823737, LOC104807843, LOC104821913, LOC104821481, LOC104820719, LOC104805983, LOC104811222, LOC104819760, LOC104804920, LOC104814993, LOC104802202, LOC104819217,
LOC104813896, LOC104815960, LOC104825195, LOC104802228, LOC104799627, LOC104818363, LOC104814462, LOC104815851, LOC104825194, LOC104816433, LOC104825333, LOC104824564, LOC104807246, LOC104801866, LOC104805579, LOC104804221, LOC104801712, LOC104807114, LOC104814131, LOC104809861, LOC104800474, LOC104807288, LOC104800525, LOC104824525, LOC104822538,
LOC104825321, LOC104823069, LOC104800031, LOC104813097, LOC104802225, LOC104810156, LOC104802245, LOC104803129, LOC104822295, LOC104821198, LOC104813361, LOC104800115, LOC104804727, LOC104802823, LOC104820105, LOC104820087, TRNAD-GUC, LOC104809612, LOC104809076, LOC104827083, LOC104824060, LOC104818935, LOC104804888, LOC104800957, LOC104825745,
LOC104808337, LOC104798347, LOC104811615, LOC104801653, LOC104810059, LOC104823772, LOC104824574, LOC104822448, LOC104826910, LOC104809168, LOC104803068, LOC104825305, LOC104818622, LOC104813624, LOC104809783, LOC104805624, LOC104802132, LOC104800415, LOC104818315, LOC104802971, LOC104825377, LOC104813928, LOC104812293, LOC104820180, LOC104814861,
LOC104815412, LOC104820169, LOC104823526, LOC104805057, LOC104822514, LOC104816757, LOC104816380, LOC104824110, LOC104817465, LOC104820026, LOC104820024, LOC104800913, LOC104824005, LOC104821824, LOC104822502, LOC104820894, LOC104825098, LOC104812617, LOC104807361, LOC104813263, LOC104810439, LOC104825451, LOC104806829, LOC104810330, LOC104805867,
LOC104821681, LOC104822588, LOC104799633, LOC104821341, LOC104821870, LOC104801526, LOC104802714, LOC104804659, LOC104804079, LOC104819036, LOC104804519, LOC104801259, LOC104823323, LOC104819909, LOC104819374, LOC104827108, LOC104814128, LOC104799990, LOC104802901, LOC104806815, LOC104817376, LOC104819699, LOC104812358, LOC104821001, LOC104821162,
LOC104821557, LOC104822300, LOC104813453, LOC104822419, LOC104810873, LOC104807512, LOC104801075, LOC104824824, LOC104826779, LOC104811516, LOC104819392, LOC104822401, LOC104822826, LOC104805140, LOC104820501, LOC104824423, LOC104805142, LOC104806272, LOC104808081, LOC104817312, LOC104799492, LOC104808945, LOC104811571
